Organism: Mogibacterium diversum CCUG 47132, genome GCF_002998925.1 (Clostridia); 5 of 5 orthologous groups of one pathway present.

- GcvP1, Glycine cleavage system protein P (pyridoxal-binding), N-terminal domain (COG0403; EC 1.4.4.2): C5Q96_RS07240 (WP_106057710.1, 441 aa)
  N(6)-[(R)-lipoyl]-L-lysyl-[glycine-cleavage complex H protein] + glycine + H(+) = N(6)-[(R)-S(8)-aminomethyldihydrolipoyl]-L-lysyl-[glycine-cleavage complex H protein] + CO2
- GcvP2, Glycine cleavage system protein P (pyridoxal-binding), C-terminal domain (COG1003; EC 1.4.4.2): C5Q96_RS07245 (WP_106057711.1, 472 aa)
  N(6)-[(R)-lipoyl]-L-lysyl-[glycine-cleavage complex H protein] + glycine + H(+) = N(6)-[(R)-S(8)-aminomethyldihydrolipoyl]-L-lysyl-[glycine-cleavage complex H protein] + CO2
- GcvT, Glycine cleavage system protein T (aminomethyltransferase) (COG0404; EC 2.1.2.10): C5Q96_RS07230 (WP_106057708.1, 362 aa)
  N(6)-[(R)-S(8)-aminomethyldihydrolipoyl]-L-lysyl-[protein] + (6S)-5,6,7,8-tetrahydrofolate = N(6)-[(R)-dihydrolipoyl]-L-lysyl-[protein] + (6R)-5,10-methylene-5,6,7,8-tetrahydrofolate + NH4(+)
- GcvH, Glycine cleavage system protein H (lipoate-binding) (COG0509): C5Q96_RS07235 (WP_106057709.1, 123 aa)
- Lpd, Dihydrolipoyl dehydrogenase (COG1249; EC 1.8.1.4): C5Q96_RS02190 (WP_106056779.1, 454 aa), C5Q96_RS07255 (WP_106057713.1, 457 aa)
  N(6)-[(R)-dihydrolipoyl]-L-lysyl-[protein] + NAD(+) = N(6)-[(R)-lipoyl]-L-lysyl-[protein] + NADH + H(+)

Pathway or system: Glycine cleavage.
